Organism: Zoysia japonica ssp. nagirizaki
Source: MapMan bin assignment (PLAZA 5.0)

Methylmalonate-semialdehyde dehydrogenase (1):
Zjn_sc00051.1.g00740.1.sm.mkhc

MapMan bin: Amino acid metabolism > degradation > branched-chain amino acid > valine
Identifier: 4.2.7.6
Parent bin: Amino acid metabolism > degradation > branched-chain amino acid
Child terms with annotated genes: Amino acid metabolism > degradation > branched-chain amino acid > valine > methylmalonate-semialdehyde dehydrogenase (1)
